Cellulose degradation in Exophiala xenobiotica

Class: Glycan metabolism. Proteins placed by automatic annotation (unreviewed entries).

Other members. Genes: PV05_11661 (A0A0D2CJQ6), PV05_07392 (A0A0D2CY68), PV05_04457 (A0A0D2CZZ3)
